Phospholipid metabolism in Xylanibacillus composti

Class: Lipid metabolism. Proteins placed by automatic annotation (unreviewed entries).

Member: acyl phosphate:glycerol-3-phosphate acyltransferase (EC 2.3.1.275). Genes: plsY2 (XYCOK13_38650, A0A8J4H7A5)
  an acyl phosphate + sn-glycerol 3-phosphate = a 1-acyl-sn-glycero-3-phosphate + phosphate [RHEA:34075]
Member: phosphate acyltransferase (EC 2.3.1.274). Genes: plsX (XYCOK13_15080, A0A8J4H0L3)
  a fatty acyl-[ACP] + phosphate = an acyl phosphate + holo-[ACP] [RHEA:42292]
